Organism: Mus musculus. Proteins placed by automatic annotation (unreviewed entries).

Other members. Genes: Gk (B1ASZ3), Gykl1 (F7DAF8), Gk2 (Q8BW08)

Pathway: glycerol degradation via glycerol kinase pathway (polyol metabolism) in Mus musculus.
